Glycine, serine and threonine metabolism - Collimonas arenae
KEGG pathway care00260
Organism: Collimonas arenae (Prokaryotes > Bacteria > Betaproteobacteria > Collimonas)
Genes are placed on KEGG's reference pathway by orthology. The organism may not use every step.
Class: Metabolism > Amino acid metabolism

Serine is derived from 3-phospho-D-glycerate, an intermediate of glycolysis, and glycine is derived from serine. Threonine is an essential amino acid, which animals cannot synthesize. In bacteria and plants, threonine is derived from aspartate.

[Betaine degradation, bacteria, betaine => pyruvate (module M00975, complete in this genome)]
1) Betaine => N,N-Dimethylglycine. Betaine + NADH + H+ + Oxygen <=> N,N-Dimethylglycine + NAD+ + Formaldehyde + H2O (R13016, EC 1.14.13.251). Catalysed by glycine betaine monooxygenase A: LT85_1461; glycine betaine monooxygenase B: LT85_1462.
2) N,N-Dimethylglycine => Sarcosine. N,N-Dimethylglycine + 2 Oxidized ferredoxin + H2O <=> Sarcosine + Formaldehyde + 2 Reduced ferredoxin + 2 H+ (R13028, EC 1.5.7.3). Catalysed by N,N-dimethylglycine/sarcosine dehydrogenase: dgcA (LT85_1457); N,N-dimethylglycine/sarcosine dehydrogenase ferredoxin subunit: LT85_1458; N,N-dimethylglycine/sarcosine catabolism electron transfer flavoprotein subunit alpha: LT85_1459; N,N-dimethylglycine/sarcosine catabolism electron transfer flavoprotein subunit beta: LT85_1460.
3) Sarcosine => Glycine. Sarcosine + H2O + Oxygen <=> Glycine + Formaldehyde + Hydrogen peroxide (R00610, EC 1.5.3.1). Catalysed by sarcosine oxidase, subunit alpha: LT85_1485; sarcosine oxidase, subunit beta: LT85_1483; sarcosine oxidase, subunit delta: LT85_1484; sarcosine oxidase, subunit gamma: LT85_1486. Alternatively: Sarcosine + Tetrahydrofolate + Oxygen <=> Glycine + 5,10-Methylenetetrahydrofolate + Hydrogen peroxide (R12967, EC 1.5.3.24). Catalysed by sarcosine oxidase, subunit alpha: LT85_1485; sarcosine oxidase, subunit beta: LT85_1483; sarcosine oxidase, subunit delta: LT85_1484; sarcosine oxidase, subunit gamma: LT85_1486. Alternatively: Sarcosine + 2 Oxidized ferredoxin + H2O <=> Glycine + Formaldehyde + 2 Reduced ferredoxin + 2 H+ (R13029, EC 1.5.7.3). Catalysed by N,N-dimethylglycine/sarcosine dehydrogenase: dgcA; N,N-dimethylglycine/sarcosine dehydrogenase ferredoxin subunit: LT85_1458; N,N-dimethylglycine/sarcosine catabolism electron transfer flavoprotein subunit alpha: LT85_1459; N,N-dimethylglycine/sarcosine catabolism electron transfer flavoprotein subunit beta: LT85_1460.
4) Glycine <=> L-Serine. 5,10-Methylenetetrahydrofolate + Glycine + H2O <=> Tetrahydrofolate + L-Serine (R00945, EC 2.1.2.1). Catalysed by glycine hydroxymethyltransferase: LT85_3891, LT85_1454.
5) L-Serine => Pyruvate. L-Serine <=> Pyruvate + Ammonia (R00220, EC 4.3.1.17, 4.3.1.19). Catalysed by L-serine dehydratase: LT85_1482; threonine dehydratase: LT85_0685; L-serine/L-threonine ammonia-lyase: LT85_4864.

[Threonine biosynthesis, aspartate => homoserine => threonine (module M00018, complete in this genome)]
1) L-Aspartate => 4-Phospho-L-aspartate. ATP + L-Aspartate <=> ADP + 4-Phospho-L-aspartate (R00480, EC 2.7.2.4). Catalysed by aspartate kinase: LT85_2308.
2) 4-Phospho-L-aspartate => L-Aspartate 4-semialdehyde. L-Aspartate 4-semialdehyde + Orthophosphate + NADP+ <=> 4-Phospho-L-aspartate + NADPH + H+ (R02291, EC 1.2.1.11). Catalysed by aspartate-semialdehyde dehydrogenase: LT85_2750.
3) L-Aspartate 4-semialdehyde <=> L-Homoserine. L-Homoserine + NAD+ <=> L-Aspartate 4-semialdehyde + NADH + H+ (R01773, EC 1.1.1.3). Catalysed by homoserine dehydrogenase: LT85_2162. Alternatively: L-Homoserine + NADP+ <=> L-Aspartate 4-semialdehyde + NADPH + H+ (R01775, EC 1.1.1.3). Catalysed by homoserine dehydrogenase: LT85_2162.
4) L-Homoserine => O-Phospho-L-homoserine. ATP + L-Homoserine <=> ADP + O-Phospho-L-homoserine (R01771, EC 2.7.1.39). Catalysed by homoserine kinase type II: LT85_0795.
5) O-Phospho-L-homoserine => L-Threonine. O-Phospho-L-homoserine + H2O <=> L-Threonine + Orthophosphate (R01466, EC 4.2.3.1). Catalysed by threonine synthase: LT85_2357.

[Serine biosynthesis, glycerate-3P => serine (module M00020, complete in this genome)]
1) 3-Phospho-D-glycerate <=> 3-Phosphonooxypyruvate. 3-Phospho-D-glycerate + NAD+ <=> 3-Phosphonooxypyruvate + NADH + H+ (R01513, EC 1.1.1.95). Catalysed by D-3-phosphoglycerate dehydrogenase / 2-oxoglutarate reductase: LT85_4988.
2) 3-Phosphonooxypyruvate <=> O-Phospho-L-serine. O-Phospho-L-serine + 2-Oxoglutarate <=> 3-Phosphonooxypyruvate + L-Glutamate (R04173, EC 2.6.1.52). Catalysed by phosphoserine aminotransferase: LT85_4301.
3) O-Phospho-L-serine => L-Serine. O-Phospho-L-serine + H2O <=> L-Serine + Orthophosphate (R00582, EC 3.1.3.3). Catalysed by phosphoserine phosphatase: LT85_2867.

[Betaine biosynthesis, choline => betaine (module M00555, complete in this genome)]
1) Choline => Betaine aldehyde. Choline + Acceptor <=> Betaine aldehyde + Reduced acceptor (R01025, EC 1.1.99.1). Catalysed by choline dehydrogenase: LT85_3660.
2) Betaine aldehyde => Betaine. Betaine aldehyde + NAD+ + H2O <=> Betaine + NADH + 2 H+ (R02565, EC 1.2.1.8). Catalysed by betaine-aldehyde dehydrogenase: LT85_3661. Alternatively: Betaine aldehyde + NADP+ + H2O <=> Betaine + NADPH + 2 H+ (R02566, EC 1.2.1.8). Catalysed by betaine-aldehyde dehydrogenase: LT85_3661.

[Glycine cleavage system (module M00621, complete in this genome)]
1) Glycine + Lipoylprotein <=> [Protein]-S8-aminomethyldihydrolipoyllysine + CO2 (R03425, EC 1.4.4.2). Catalysed by glycine cleavage system P protein (glycine dehydrogenase): LT85_2614.
2) [Protein]-S8-aminomethyldihydrolipoyllysine + Tetrahydrofolate <=> Dihydrolipoylprotein + 5,10-Methylenetetrahydrofolate + Ammonia (R04125, EC 2.1.2.10). Catalysed by glycine cleavage system T protein (aminomethyltransferase): LT85_2613.
3) Dihydrolipoylprotein => Lipoylprotein. Dihydrolipoylprotein + NAD+ <=> Lipoylprotein + NADH + H+ (R03815, EC 1.8.1.4). Catalysed by dihydrolipoyl dehydrogenase: LT85_4069, LT85_2893.
4) From the substrate of step 2: Glycine + Tetrahydrofolate => Ammonia + 5,10-Methylenetetrahydrofolate. Glycine + Tetrahydrofolate + NAD+ <=> 5,10-Methylenetetrahydrofolate + Ammonia + CO2 + NADH + H+ (R01221, EC 1.4.1.27). Catalysed by glycine cleavage system P protein (glycine dehydrogenase): LT85_2614; dihydrolipoyl dehydrogenase: LT85_4069, LT85_2893; glycine cleavage system T protein (aminomethyltransferase): LT85_2613; glycine cleavage system H protein: LT85_2615.

[Cysteine biosynthesis, homocysteine + serine => cysteine (module M00338, complete in this genome)]
1) L-Serine + L-Homocysteine => L-Cystathionine. L-Serine + L-Homocysteine <=> L-Cystathionine + H2O (R01290, EC 4.2.1.22). Catalysed by cystathionine beta-synthase: LT85_3220.
2) L-Cystathionine <=> L-Cysteine. L-Cystathionine + H2O <=> L-Cysteine + Ammonia + 2-Oxobutanoate (R01001, EC 4.4.1.1). Catalysed by cystathionine gamma-lyase: LT85_3219.

[Further reactions]
- L-Threonine <=> Glycine. L-Threonine <=> Glycine + Acetaldehyde (R00751, EC 4.1.2.48). Catalysed by threonine aldolase: LT85_2056.
- Glycine <=> L-2-Amino-3-oxobutanoic acid. Acetyl-CoA + Glycine <=> CoA + L-2-Amino-3-oxobutanoic acid (R00371, EC 2.3.1.29). Catalysed by glycine C-acetyltransferase: LT85_1871, LT85_2047.
- Glycine <=> Glyoxylate. Glycine + 2-Oxoglutarate <=> Glyoxylate + L-Glutamate (R00372, EC 2.6.1.44). Catalysed by alanine-glyoxylate transaminase / serine-glyoxylate transaminase / serine-pyruvate transaminase: LT85_0048.
- Glycine <=> L-Allothreonine. L-Allothreonine <=> Glycine + Acetaldehyde (R06171, EC 4.1.2.48). Catalysed by threonine aldolase: LT85_2056.
- L-Allothreonine => L-2-Amino-3-oxobutanoic acid. L-Allothreonine + NADP+ <=> L-2-Amino-3-oxobutanoic acid + NADPH + H+ (R10851, EC 1.1.1.381). Catalysed by 3-hydroxy acid dehydrogenase / malonic semialdehyde reductase: LT85_3893.
- L-Threonine => 2-Oxobutanoate. L-Threonine <=> 2-Oxobutanoate + Ammonia (R00996, EC 4.3.1.19). Catalysed by threonine dehydratase: LT85_0685; L-serine/L-threonine ammonia-lyase: LT85_4864.
- L-Serine <=> Hydroxypyruvate. L-Serine + Pyruvate <=> Hydroxypyruvate + L-Alanine (R00585, EC 2.6.1.51). Catalysed by alanine-glyoxylate transaminase / serine-glyoxylate transaminase / serine-pyruvate transaminase: LT85_0048.
- L-Serine <=> Glycine. L-Serine + Glyoxylate <=> Hydroxypyruvate + Glycine (R00588, EC 2.6.1.45). Catalysed by alanine-glyoxylate transaminase / serine-glyoxylate transaminase / serine-pyruvate transaminase: LT85_0048.
- L-Serine <=> D-Serine (R00589, EC 5.1.1.10). Catalysed by amino-acid racemase: LT85_1332.
- L-Serine => L-Cysteine. L-Serine + Hydrogen sulfide <=> L-Cysteine + H2O (R00891, EC 4.2.1.22). Catalysed by cystathionine beta-synthase: LT85_3220.
- L-Serine => Phosphatidylserine. CDP-diacylglycerol + L-Serine <=> CMP + Phosphatidylserine (R01800, EC 2.7.8.8). Catalysed by CDP-diacylglycerol---serine O-phosphatidyltransferase: LT85_3275, LT85_3500.
- L-Serine => L-Tryptophan. L-Serine + Indoleglycerol phosphate <=> L-Tryptophan + D-Glyceraldehyde 3-phosphate + H2O (R02722, EC 4.2.1.20). Catalysed by tryptophan synthase alpha chain: LT85_2745; tryptophan synthase beta chain: LT85_2746.
- D-Glycerate <=> Hydroxypyruvate. D-Glycerate + NAD+ <=> Hydroxypyruvate + NADH + H+ (R01388, EC 1.1.1.81). Catalysed by glyoxylate/hydroxypyruvate/2-ketogluconate reductase: LT85_1512; glyoxylate/hydroxypyruvate reductase: LT85_4848.
- D-Glycerate <=> Hydroxypyruvate. D-Glycerate + NADP+ <=> Hydroxypyruvate + NADPH + H+ (R01392, EC 1.1.1.79, 1.1.1.81). Catalysed by glyoxylate/hydroxypyruvate/2-ketogluconate reductase: LT85_1512; glyoxylate/hydroxypyruvate reductase: LT85_4848.
- D-Glycerate => 2-Phospho-D-glycerate. D-Glycerate + ATP <=> 2-Phospho-D-glycerate + ADP (R08572, EC 2.7.1.165). Catalysed by glycerate 2-kinase: LT85_3979.
- 2-Phospho-D-glycerate <=> 3-Phospho-D-glycerate (R01518, EC 5.4.2.11). Catalysed by 2,3-bisphosphoglycerate-dependent phosphoglycerate mutase: LT85_4618; 2,3-bisphosphoglycerate-dependent phosphoglycerate mutase: LT85_4507.

[Compounds on the reference map, across all species]
CO2; Ammonia; Pyruvate; Glycine; Glyoxylate; L-Aspartate; L-Serine; L-Tryptophan; L-Cysteine; Tetrahydrofolate; 2-Oxobutanoate; Choline; 5,10-Methylenetetrahydrofolate; Hydroxypyruvate; L-Threonine; 3-Phospho-D-glycerate; Sarcosine; D-Glycerate; L-Homoserine; Creatine; 5-Aminolevulinate; L-Aspartate 4-semialdehyde; Methylglyoxal; Betaine aldehyde; Guanidinoacetate; 2-Phospho-D-glycerate; Betaine; D-Serine; 1,3-Diaminopropane; O-Phospho-L-serine; N,N-Dimethylglycine; O-Phospho-L-homoserine; [Protein]-S8-aminomethyldihydrolipoyllysine; Aminoacetone; Lipoylprotein; L-Cystathionine; Phosphatidylserine; Dihydrolipoylprotein; 4-Phospho-L-aspartate; (R)-1-Aminopropan-2-ol; 3-Phosphonooxypyruvate; L-2,4-Diaminobutanoate; L-2-Amino-3-oxobutanoic acid; L-Allothreonine; Ectoine; N(gamma)-Acetyldiaminobutyrate; 5-Hydroxyectoine; N(alpha)-Acetyl-L-2,4-diaminobutyrate

[Modules complete in this genome]
- Serine biosynthesis, glycerate-3P => serine (M00020)
- Cysteine biosynthesis, homocysteine + serine => cysteine (M00338)
- Threonine biosynthesis, aspartate => homoserine => threonine (M00018)
- Betaine biosynthesis, choline => betaine (M00555)
- Glycine cleavage system (M00621)
- Betaine degradation, bacteria, betaine => pyruvate (M00975)

[Related pathways]
- Glycolysis / Gluconeogenesis; Citrate cycle (TCA cycle); Purine metabolism; Alanine, aspartate and glutamate metabolism; Cysteine and methionine metabolism; Valine, leucine and isoleucine biosynthesis; Lysine biosynthesis; Arginine and proline metabolism; Cyanoamino acid metabolism; D-Amino acid metabolism; Glycerophospholipid metabolism; Pyruvate metabolism; Glyoxylate and dicarboxylate metabolism; Propanoate metabolism; Methane metabolism; Porphyrin metabolism; Sulfur metabolism
